Arginine biosynthesis - Parastagonospora nodorum
KEGG pathway pno00220
Organism: Parastagonospora nodorum (Eukaryotes > Fungi > Ascomycetes > Dothideomycetes)
Genes are placed on KEGG's reference pathway by orthology. The organism may not use every step.
Class: Metabolism > Amino acid metabolism

## Ornithine biosynthesis, glutamate => ornithine (module M00028, complete in this genome)
1) L-Glutamate => N-Acetyl-L-glutamate. Acetyl-CoA + L-Glutamate <=> CoA + N-Acetyl-L-glutamate (R00259, EC 2.3.1.1). Catalysed by amino-acid N-acetyltransferase: SNOG_12559; glutamate N-acetyltransferase / amino-acid N-acetyltransferase: SNOG_09375.
2) N-Acetyl-L-glutamate => N-Acetyl-L-glutamate 5-phosphate. ATP + N-Acetyl-L-glutamate <=> ADP + N-Acetyl-L-glutamate 5-phosphate (R02649, EC 2.7.2.8). Catalysed by N-acetyl-gamma-glutamyl-phosphate reductase / acetylglutamate kinase: SNOG_15544.
3) N-Acetyl-L-glutamate 5-phosphate => N-Acetyl-L-glutamate 5-semialdehyde. N-Acetyl-L-glutamate 5-semialdehyde + Orthophosphate + NADP+ <=> N-Acetyl-L-glutamate 5-phosphate + NADPH + H+ (R03443, EC 1.2.1.38). Catalysed by N-acetyl-gamma-glutamyl-phosphate reductase / acetylglutamate kinase: SNOG_15544.
4) N-Acetyl-L-glutamate 5-semialdehyde => N-Acetylornithine. N-Acetylornithine + 2-Oxoglutarate <=> N-Acetyl-L-glutamate 5-semialdehyde + L-Glutamate (R02283, EC 2.6.1.11). Catalysed by acetylornithine aminotransferase: SNOG_07520.
5) N-Acetylornithine => L-Ornithine. N-Acetylornithine + H2O <=> Acetate + L-Ornithine (R00669, EC 3.5.1.16). Catalysed by acetylornithine deacetylase: SNOG_04455, SNOG_03711, SNOG_08054. Alternatively: N-Acetylornithine + L-Glutamate <=> L-Ornithine + N-Acetyl-L-glutamate (R02282, EC 2.3.1.35). Catalysed by glutamate N-acetyltransferase / amino-acid N-acetyltransferase: SNOG_09375.

## Arginine biosynthesis, ornithine => arginine (module M00844, complete in this genome)
1) Carbamoyl phosphate + L-Ornithine => L-Citrulline. Carbamoyl phosphate + L-Ornithine <=> Orthophosphate + L-Citrulline (R01398, EC 2.1.3.3). Catalysed by ornithine carbamoyltransferase: SNOG_05206.
2) L-Citrulline + L-Aspartate => N-(L-Arginino)succinate. ATP + L-Citrulline + L-Aspartate <=> AMP + Diphosphate + N-(L-Arginino)succinate (R01954, EC 6.3.4.5). Catalysed by argininosuccinate synthase: SNOG_13164.
3) N-(L-Arginino)succinate => L-Arginine + Fumarate. N-(L-Arginino)succinate <=> Fumarate + L-Arginine (R01086, EC 4.3.2.1). Catalysed by argininosuccinate lyase: SNOG_15639.

## Ornithine-ammonia cycle (module M00978, partly present)
1) Ammonia => L-Glutamine. ATP + L-Glutamate + Ammonia <=> ADP + Orthophosphate + L-Glutamine (R00253, EC 6.3.1.2). Catalysed by glutamine synthetase: SNOG_07840, SNOG_14379.
2) L-Glutamine => Carbamoyl phosphate. 2 ATP + L-Glutamine + HCO3- + H2O <=> 2 ADP + Orthophosphate + L-Glutamate + Carbamoyl phosphate (R00575, EC 6.3.5.5). Catalysed by carbamoyl-phosphate synthase large subunit: SNOG_04244 (SNOG_04245); carbamoyl-phosphate synthase small subunit: SNOG_12987; carbamoyl-phosphate synthase / aspartate carbamoyltransferase: SNOG_08506.
3) Carbamoyl phosphate => L-Citrulline. Reaction R01398 (SNOG_05206), as in step 1 of module M00844.
4) L-Citrulline => N-(L-Arginino)succinate. Reaction R01954 (SNOG_13164), as in step 2 of module M00844.
5) N-(L-Arginino)succinate => L-Arginine. Reaction R01086 (SNOG_15639), as in step 3 of module M00844.
6) L-Arginine => CO2 + Ammonia. Reaction R13308. No gene is listed for this step.

## Further reactions
- N-Acetyl-L-citrulline => L-Citrulline. N-Acetyl-L-citrulline + H2O <=> Acetate + L-Citrulline (R09107, EC 3.5.1.16). Catalysed by acetylornithine deacetylase: SNOG_04455, SNOG_03711, SNOG_08054.
- L-Arginine => L-Ornithine + Urea. L-Arginine + H2O <=> L-Ornithine + Urea (R00551, EC 3.5.3.1). Catalysed by arginase: SNOG_10117, SNOG_03052.
- L-Glutamate <=> Ammonia. L-Glutamate + NAD+ + H2O <=> 2-Oxoglutarate + Ammonia + NADH + H+ (R00243, EC 1.4.1.2). Catalysed by glutamate dehydrogenase: SNOG_09723.
- L-Glutamine => Ammonia. L-Glutamine + H2O <=> L-Glutamate + Ammonia (R00256, EC 6.3.5.5). Catalysed by carbamoyl-phosphate synthase large subunit: SNOG_04244; carbamoyl-phosphate synthase small subunit: SNOG_12987; carbamoyl-phosphate synthase / aspartate carbamoyltransferase: SNOG_08506.
- Urea <=> Urea-1-carboxylate. ATP + Urea + HCO3- <=> ADP + Orthophosphate + Urea-1-carboxylate (R00774, EC 6.3.4.6). Catalysed by urea/guanidine carboxylase: SNOG_02186.
- Urea => Ammonia + HCO3-. Urea + 2 H2O <=> HCO3- + 2 Ammonia (R13420, EC 3.5.1.5). Catalysed by urease: SNOG_11285.
- 2-Oxoglutarate => L-Glutamate. L-Alanine + 2-Oxoglutarate <=> Pyruvate + L-Glutamate (R00258, EC 2.6.1.2). Catalysed by alanine transaminase: SNOG_12441.
- 2-Oxoglutarate => L-Glutamate. L-Aspartate + 2-Oxoglutarate <=> Oxaloacetate + L-Glutamate (R00355, EC 2.6.1.1). Catalysed by aspartate aminotransferase, cytoplasmic: SNOG_08795 (SNOG_08796); aspartate aminotransferase, mitochondrial: SNOG_07515.

## Modules complete in this genome
- Ornithine biosynthesis, glutamate => ornithine (M00028)
- Arginine biosynthesis, ornithine => arginine (M00844)
